Gut microbiome atlas model msp_0613: Galactose metabolism
Organism: unclassified Catabacter (metagenomic species pangenome msp_0613)
20 reactions.
The model file names no subsystems; reactions are grouped by the subsystem or pathway that their identifiers have in BiGG, VMH, KEGG or MetaCyc, so a group may be only a fragment of its pathway.

- UDP-glucose <=> UDP-galactose in the cytosol. UDPglucose 4-epimerase (EC 5.1.3.2), no gene assigned.
- UDP-glucose + D-Galactose 1-phosphate <=> UDP-galactose + Glucose-1-phosphate in the cytosol. UDPglucose:alpha-D-galactose-1-phosphate uridylyltransferase (EC 2.7.7.12), no gene assigned.
- H2O + Galactosylglycerol => Glycerol + Galactose in the cytosol. Galactosylglycerol galactohydrolase (EC 3.2.1.22), no gene assigned.
- ATP + Galactose => ADP + D-Galactose 1-phosphate in the cytosol. ATP:D-galactose 1-phosphotransferase (EC 2.7.1.6), no gene assigned.
- H2O + Galactinol => Galactose + L-Inositol in the cytosol. 1-alpha-D-Galactosyl-myo-inositol galactohydrolase (EC 3.2.1.22), no gene assigned.
- H2O + Epimelibiose => Galactose + D-Mannose in the cytosol. Epimelibiose galactohydrolase (EC 3.2.1.22), no gene assigned.
- H2O + Melibiitol => Galactose + Sorbitol in the cytosol. Melibiitol galactohydrolase (EC 3.2.1.22), no gene assigned.
- D-Galactonate => H2O + 2-Dehydro-3-deoxy-D-galactonate in the cytosol. D-Galactonate hydro-lyase (EC 4.2.1.6), no gene assigned.
- ATP + D-Tagatose 6-phosphate => ADP + D-Tagatose 1,6-biphosphate in the cytosol. ATP:D-tagatose-6-phosphate 1-phosphotransferase (EC 2.7.1.11, 2.7.1.144, 2.7.1.145, 2.7.1.56), no gene assigned.
- D-Tagatose 1,6-biphosphate <=> Glycerone-phosphate + Glyceraldehyde3-phosphate in the cytosol. D-Tagatose 1,6-bisphosphate triosephosphate lyase (EC 4.1.2.40), no gene assigned.
- ITP + D-Tagatose 6-phosphate <=> IDP + D-Tagatose 1,6-biphosphate in the cytosol. ITP:D-Tagatose 6-phosphate 1-phosphotransferase (EC 2.7.1.11), no gene assigned.
- CTP + D-Tagatose 6-phosphate => CDP + D-Tagatose 1,6-biphosphate in the cytosol. CTP:D-Tagatose 6-phosphate 1-phosphotransferase (EC 2.7.1.11), no gene assigned.
- UTP + D-Tagatose 6-phosphate => UDP + D-Tagatose 1,6-biphosphate in the cytosol. UTP:D-Tagatose 6-phosphate 1-phosphotransferase (EC 2.7.1.11), no gene assigned.
- H2O + Stachyose => Galactose + Melitose in the cytosol. a-galactosidase (stachyose) (EC 3.2.1.22), no gene assigned.
- H2O + Melitose => Sucrose + Galactose in the cytosol. Raffinose galactohydrolase (EC 3.2.1.22), no gene assigned.
- H2O + Sucrose => D-Glucose + D-Fructose in the cytosol. alpha-D-Glucoside glucohydrolase (EC 3.2.1.20, 3.2.1.26, 3.2.1.48), no gene assigned.
- H2O + Melitose => D-Fructose + Melibiose in the cytosol. Raffinose fructohydrolase (EC 3.2.1.26), no gene assigned.
- H2O + Melibiose => D-Glucose + Galactose in the cytosol. alpha-D-Glucoside glucohydrolase (EC 3.2.1.20, 3.2.1.22), no gene assigned.
- H2O + Stachyose => D-Fructose + Manninotriose in the cytosol. Stachyose fructohydrolase (EC 3.2.1.26), no gene assigned.
- H2O + Manninotriose => Galactose + Melibiose in the cytosol. rxn03838 (EC 3.2.1.22), no gene assigned.